Unassigned in Clostridium lavalense NLAE zl G277
Subsystem of AGORA2 Clostridium lavalense NLAE zl G277, a genome-scale metabolic model of Clostridium lavalense NLAE zl G277, version 2.01. It holds 4 reactions and 7 genes.

1. Oxaloacetate Decarboxylase, EC 1.1.1.38, 1.1.1.40, 4.1.1.-, 4.1.1.3
   H+ + Oxaloacetate -> CO2 + Pyruvate  (cytosol)
   Genes: BMY83_RS06320 or (BMY83_RS09300 or BMY83_RS06325 or BMY83_RS04010)

2. ATP:(R)-Glycerate 3-Phosphotransferase Ec:2.7.1.31
   ATP + D-glycerate -> 3-Phospho-D-glycerate + ADP + H+  (cytosol)
   Genes: BMY83_RS04310 or BMY83_RS11385

3. Isocitrate:NADP+ Oxidoreductase (Decarboxylating) Ec:1.1.1.42
   Isocitrate + NADP+ <-> oxalatosuccinate(3-) + H+ + NADPH  (cytosol)
   Genes: BMY83_RS24425

4. Oxalosuccinate:NADP+ Oxidoreductase (Decarboxylating) Ec:1.1.1.42
   oxalatosuccinate(3-) + H+ -> 2-Oxoglutarate + CO2  (cytosol)
   Genes: BMY83_RS24425